MapMan bin: Protein homeostasis > ubiquitin-proteasome system > membrane-associated protein degradation > chloroplast-associated protein degradation (CHLORAD)
Species: Malus domestica
Database: MapMan bin assignment (PLAZA 5.0)
Identifier: 19.2.4.3
Parent bin: Protein homeostasis > ubiquitin-proteasome system > membrane-associated protein degradation
Child terms with annotated genes: Protein homeostasis > ubiquitin-proteasome system > membrane-associated protein degradation > chloroplast-associated protein degradation (CHLORAD) > E3 ubiquitin protein ligase (SP1) (3); Protein homeostasis > ubiquitin-proteasome system > membrane-associated protein degradation > chloroplast-associated protein degradation (CHLORAD) > protein retrotranslocase (SP2) (1)

Protein homeostasis > ubiquitin-proteasome system > membrane-associated protein degradation > chloroplast-associated protein degradation (CHLORAD) > E3 ubiquitin protein ligase (SP1) (3):
- MD11G1291000
- MD03G1270200
- MD11G1291200

Protein homeostasis > ubiquitin-proteasome system > membrane-associated protein degradation > chloroplast-associated protein degradation (CHLORAD) > protein retrotranslocase (SP2) (1):
MD11G1174200
